GMP biosynthesis in Moritella yayanosii

Class: Purine metabolism. Proteins placed by automatic annotation (unreviewed entries).

Sub-pathway: GMP from XMP (L-Gln route)
Step 1 of 1: GMP synthase (glutamine-hydrolyzing) (EC 6.3.5.2). Genes: guaA (MORIYA_2198, A0A330LR53)
  XMP + L-glutamine + ATP + H2O = GMP + L-glutamate + AMP + diphosphate + 2 H(+) [RHEA:11680]
